Pathway: Fluorobenzoate degradation - Vreelandella sp. SM1641
KEGG pathway vrs00364
Organism: Vreelandella sp. SM1641 (Prokaryotes > Bacteria > other Gammaproteobacteria > Vreelandella)
Derived from the reference map by orthology, which does not show that the pathway is active here.
Class: Metabolism > Xenobiotics biodegradation and metabolism

Reactions:
2-Bromomaleylacetate => 2-Maleylacetate. 2-Bromomaleylacetate + NADH + H+ <=> 2-Maleylacetate + NAD+ + Bromide (R07781, EC 1.3.1.32). Catalysed by maleylacetate reductase: V8F66_07090.
2-Fluorobenzoate => 2-Fluorocyclohexadiene-cis,cis-1,2-diol-1-carboxylate. 2-Fluorobenzoate + NADH + H+ + Oxygen <=> 2-Fluorocyclohexadiene-cis,cis-1,2-diol-1-carboxylate + NAD+ (R08100, EC 1.14.12.10). Catalysed by benzoate/toluate 1,2-dioxygenase subunit alpha: V8F66_20705, V8F66_20785; benzoate/toluate 1,2-dioxygenase subunit beta: benB (V8F66_20700), benB (V8F66_20780); benzoate/toluate 1,2-dioxygenase reductase component: benC (V8F66_20775).
2-Fluorobenzoate => 6-Fluorocyclohexadiene-cis,cis-1,2-diol-1-carboxylate. 2-Fluorobenzoate + NADH + H+ + Oxygen <=> 6-Fluorocyclohexadiene-cis,cis-1,2-diol-1-carboxylate + NAD+ (R08101, EC 1.14.12.10). Catalysed by benzoate/toluate 1,2-dioxygenase subunit alpha: V8F66_20705, V8F66_20785; benzoate/toluate 1,2-dioxygenase subunit beta: benB; benzoate/toluate 1,2-dioxygenase reductase component: benC.
3-Fluorocatechol => 2-Fluoro-cis,cis-muconate. 3-Fluorocatechol + Oxygen <=> 2-Fluoro-cis,cis-muconate (R08114, EC 1.13.11.1). Catalysed by catechol 1,2-dioxygenase: catA (V8F66_20710), catA (V8F66_20790).
4-Fluorocatechol => 3-Fluoro-cis,cis-muconate. 4-Fluorocatechol + Oxygen <=> 3-Fluoro-cis,cis-muconate (R08115, EC 1.13.11.1). Catalysed by catechol 1,2-dioxygenase: catA.
3-Fluoro-cis,cis-muconate <=> 4-Fluoromuconolactone (R08116, EC 5.5.1.1). Catalysed by muconate cycloisomerase: V8F66_20800.
3-Fluorobenzoate => 3-Fluorocyclohexadiene-cis,cis-1,2-diol-1-carboxylate. 3-Fluorobenzoate + NADH + Oxygen + H+ <=> 3-Fluorocyclohexadiene-cis,cis-1,2-diol-1-carboxylate + NAD+ (R08108, EC 1.14.12.10). Catalysed by benzoate/toluate 1,2-dioxygenase subunit alpha: V8F66_20705, V8F66_20785; benzoate/toluate 1,2-dioxygenase subunit beta: benB; benzoate/toluate 1,2-dioxygenase reductase component: benC.
3-Fluorocyclohexadiene-cis,cis-1,2-diol-1-carboxylate => 3-Fluorocatechol. 3-Fluorocyclohexadiene-cis,cis-1,2-diol-1-carboxylate + NAD+ <=> 3-Fluorocatechol + NADH + CO2 + H+ (R08111, EC 1.3.1.25). Catalysed by dihydroxycyclohexadiene carboxylate dehydrogenase: benD (V8F66_20770).
3-Fluorobenzoate => 5-Fluorocyclohexadiene-cis,cis-1,2-diol-1-carboxylate. 3-Fluorobenzoate + NADH + H+ + Oxygen <=> 5-Fluorocyclohexadiene-cis,cis-1,2-diol-1-carboxylate + NAD+ (R08109, EC 1.14.12.10). Catalysed by benzoate/toluate 1,2-dioxygenase subunit alpha: V8F66_20705, V8F66_20785; benzoate/toluate 1,2-dioxygenase subunit beta: benB; benzoate/toluate 1,2-dioxygenase reductase component: benC.
5-Fluorocyclohexadiene-cis,cis-1,2-diol-1-carboxylate => 4-Fluorocatechol. 5-Fluorocyclohexadiene-cis,cis-1,2-diol-1-carboxylate + NAD+ <=> 4-Fluorocatechol + NADH + CO2 + H+ (R08112, EC 1.3.1.25). Catalysed by dihydroxycyclohexadiene carboxylate dehydrogenase: benD.
4-Fluorobenzoate => 4-Fluorocyclohexadiene-cis,cis-1,2-diol-1-carboxylate. 4-Fluorobenzoate + NADH + H+ + Oxygen <=> 4-Fluorocyclohexadiene-cis,cis-1,2-diol-1-carboxylate + NAD+ (R08110, EC 1.14.12.10). Catalysed by benzoate/toluate 1,2-dioxygenase subunit alpha: V8F66_20705, V8F66_20785; benzoate/toluate 1,2-dioxygenase subunit beta: benB; benzoate/toluate 1,2-dioxygenase reductase component: benC.
4-Fluorocyclohexadiene-cis,cis-1,2-diol-1-carboxylate => 4-Fluorocatechol. 4-Fluorocyclohexadiene-cis,cis-1,2-diol-1-carboxylate + NAD+ <=> 4-Fluorocatechol + NADH + CO2 + H+ (R08113, EC 1.3.1.25). Catalysed by dihydroxycyclohexadiene carboxylate dehydrogenase: benD.
